# Pseudomonas aeruginosa IMP68

Carbohydrate-active enzymes of this genome, by CAZy family (locus or protein name [GenBank protein]).
Taxonomy ID: 287
Lineage: cellular organisms; Bacteria; Pseudomonadati; Pseudomonadota; Gammaproteobacteria; Pseudomonadales; Pseudomonadaceae; Pseudomonas; group; Pseudomonas aeruginosa
Glycoside Hydrolases (GH) in 35 proteins; GlycosylTransferases (GT) in 43 proteins; Polysaccharide Lyases (PL) in 3 proteins; Carbohydrate Esterases (CE) in 4 proteins; Auxiliary Activitys (AA) in 1 proteins; Carbohydrate-Binding Modules (CBM) in 13 proteins

GH3 (2): DBZ62_10135 [QEF77582.1]; DBZ62_17415 [QEF78964.1]
GH13 (4): DBZ62_15155 (TreS) [QEF78539.1]; DBZ62_15160 [QEF78540.1]; DBZ62_15100 [QEF78528.1]; DBZ62_14930 (fragment) [QEF78495.1]
GH17+GT2 (1): DBZ62_20225 [QEF79496.1]
GH18+CBM12 (1): DBZ62_14235 [QEF78362.1]
GH19 (2): DBZ62_11515 [QEF77843.1]; DBZ62_03405 [QEF76323.1]
GH23 (3): DBZ62_06240 [QEF76851.1]; DBZ62_10055 [QEF77567.1]; DBZ62_10860 [QEF77722.1]
GH23+CBM50+CBM50+CBM50 (1): DBZ62_16925 [QEF78876.1]
GH39 (1): DBZ62_14560 [QEF78425.1]
GH50 (1): DBZ62_20925 [QEF79629.1]
GH73 (1): DBZ62_20720 [QEF79588.1]
GH77 (1): DBZ62_15095 (MalQ) [QEF78527.1]
GH102 (1): DBZ62_19925 [QEF79437.1]
GH103 (4): DBZ62_04995 (MltB) [QEF76619.1]; DBZ62_05035 [QEF76626.1]; DBZ62_20185 [QEF79488.1]; DBZ62_23750 [QEF80157.1]
GH166+CE21 (1): DBZ62_09825 [QEF77522.1]
GH186 (1): DBZ62_28090 (MdoG) [QEF80965.1]
GHnc (5): DBZ62_11540 [QEF77848.1]; DBZ62_24880 [QEF80366.1]; DBZ62_14600 [QEF78433.1]; DBZ62_10355 (MltG) [QEF81535.1]; DBZ62_05000 [QEF76620.1]
GT1 (1): DBZ62_07620 [QEF77116.1]
GT2 (8): DBZ62_14580 [QEF78429.1]; DBZ62_22685 [QEF79961.1]; DBZ62_07340 [QEF77062.1]; DBZ62_28085 [QEF80964.1]; DBZ62_07405 [QEF81515.1]; DBZ62_20420 [QEF79528.1]; DBZ62_26730 [QEF80699.1]; DBZ62_27675 [QEF80883.1]
GT2+GT2 (1): DBZ62_20640 [QEF79572.1]
GT4 (15): DBZ62_27725 [QEF80893.1]; DBZ62_09030 [QEF77381.1]; DBZ62_30125 [QEF81345.1]; DBZ62_21970 [QEF79825.1]; DBZ62_23060 [QEF80027.1]; DBZ62_09380 [QEF77445.1]; DBZ62_14555 [QEF78424.1]; DBZ62_30120 [QEF81344.1]; DBZ62_14550 [QEF78423.1]; DBZ62_09375 [QEF77444.1]; DBZ62_30085 [QEF81337.1]; DBZ62_14565 [QEF78426.1]; DBZ62_09850 [QEF77527.1]; DBZ62_27695 [QEF80887.1]; DBZ62_30090 [QEF81338.1]
GT5 (1): DBZ62_15085 [QEF78525.1]
GT9 (2): DBZ62_27735 (WaaF) [QEF80895.1]; DBZ62_27730 (WaaC) [QEF80894.1]
GT19 (1): DBZ62_06860 [QEF76971.1]
GT28 (1): DBZ62_23585 (MurG) [QEF80126.1]
GT30 (1): DBZ62_27605 [QEF80869.1]
GT35 (1): DBZ62_15200 [QEF78548.1]
GT51 (3): DBZ62_27915 [QEF80931.1]; DBZ62_02005 (MtgA) [QEF76053.1]; DBZ62_26035 (MrcB) [QEF80569.1]
GT83 (1): DBZ62_07325 [QEF77059.1]
GT84+GH189+GH94 (1): DBZ62_25090 [QEF80398.1]
GT104 (1): DBZ62_10930 (EarP) [QEF77733.1]
GT119 (2): DBZ62_23590 (FtsW) [QEF80127.1]; DBZ62_04990 [QEF81493.1]
GT121 (1): DBZ62_27670 [QEF80882.1]
GT131 (1): DBZ62_08220 [QEF77231.1]
PL5 (1): DBZ62_07375 [QEF77069.1]
PL7 (2): DBZ62_20205 [QEF79492.1]; DBZ62_17105 [QEF81572.1]
CE4 (1): DBZ62_18515 (PuuE) [QEF79174.1]
CE9 (1): DBZ62_06275 (NagA) [QEF76858.1]
CE11 (1): DBZ62_23555 [QEF80120.1]
AA10+CBM73 (1): DBZ62_21920 [QEF79815.1]
CBM48+GH13 (3): DBZ62_15090 (TreZ) [QEF78526.1]; DBZ62_15110 (GlgX) [QEF78530.1]; DBZ62_15150 [QEF78538.1]
CBM50 (5): DBZ62_27390 [QEF80827.1]; DBZ62_28650 [QEF81068.1]; DBZ62_27265 [QEF80804.1]; DBZ62_06960 [QEF76990.1]; DBZ62_00100 [QEF75689.1]
CBMnc+CBM22 (1): DBZ62_11600 [QEF77860.1]